2341083.3 (emmamglass/ProbioticsAndWomensHealth): Limonene and pinene degradation
Organism: Mycobacterium innocens
10 reactions and 65 genes.
The model file names no subsystems; reactions are grouped by the subsystem or pathway that their identifiers have in BiGG, VMH, KEGG or MetaCyc, so a group may be only a fragment of its pathway.
The model names genes by KEGG entries, such as mkn:MKAN_23265. These are probably homologs, not this organism's own genes.

1. cis-2-Methyl-5-isopropylhexa-2,5-dienoyl-CoA hydro-lyase (rxn04274_c), EC 4.2.1.17
   cis-2-Methyl-5-isopropylhexa-2,5-dienoyl-CoA + H2O <=> 3-Hydroxy-2,6-dimethyl-5-methylene-heptanoyl-CoA  (cytosol)
   Genes: mkn:MKAN_23265 or mjd:JDM601_3765 or mkn:MKAN_08170 or mkn:MKAN_11570 or mkn:MKAN_13465 or mkn:MKAN_07455 or mkn:MKAN_19500 or mkn:MKAN_19490 or mkn:MKAN_09625 or mxe:MYXE_17250 or sdf:ACG33_12435 or mkn:MKAN_08900 or mkn:MKAN_25500 or mkn:MKAN_27170 or stri:C7M71_000520 or mkn:MKAN_11935 or mabl:MMASJCM_0779 or mkn:MKAN_24845 or mkn:MKAN_10305 or rmuc:FOB66_13910 or mkn:MKAN_08175 or mkn:MKAN_09340 or mkn:MKAN_29055 or mkn:MKAN_00875 or mkn:MKAN_11740 or mkn:MKAN_18175 or mkn:MKAN_10100 or mkn:MKAN_10935 or mli:MULP_01082 or mkn:MKAN_13990 or mkn:MKAN_16625 or mkn:MKAN_16660 or mit:OCO_13830

2. trans-2-Methyl-5-isopropylhexa-2,5-dienoyl-CoA hydro-lyase (rxn04275_c), EC 4.2.1.17
   trans-2-Methyl-5-isopropylhexa-2,5-dienoyl-CoA + H2O <=> 3-Hydroxy-2,6-dimethyl-5-methylene-heptanoyl-CoA  (cytosol)
   Genes: mkn:MKAN_23265 or mjd:JDM601_3765 or mkn:MKAN_08170 or mkn:MKAN_11570 or mkn:MKAN_13465 or mkn:MKAN_07455 or mkn:MKAN_19500 or mkn:MKAN_19490 or mkn:MKAN_09625 or mxe:MYXE_17250 or sdf:ACG33_12435 or mkn:MKAN_08900 or mkn:MKAN_25500 or mkn:MKAN_27170 or stri:C7M71_000520 or mkn:MKAN_11935 or mabl:MMASJCM_0779 or mkn:MKAN_24845 or mkn:MKAN_10305 or rmuc:FOB66_13910 or mkn:MKAN_08175 or mkn:MKAN_09340 or mkn:MKAN_29055 or mkn:MKAN_00875 or mkn:MKAN_11740 or mkn:MKAN_18175 or mkn:MKAN_10100 or mkn:MKAN_10935 or mli:MULP_01082 or mkn:MKAN_13990 or mkn:MKAN_16625 or mkn:MKAN_16660 or mit:OCO_13830

3. Aldehyde:NAD+ oxidoreductase (rxn04234_c), EC 1.2.1.3
   Perillaldehyde + H2O + NAD <=> Perillic acid + NADH + 2 H+  (cytosol)
   Genes: mjd:JDM601_3733 or mkn:MKAN_20970 or mkn:MKAN_05790 or mkn:MKAN_16665 or mkn:MKAN_22845 or mkn:MKAN_09825 or mkn:MKAN_07165 or mkn:MKAN_16070 or mkn:MKAN_11260 or mkn:MKAN_07650 or bxe:Bxe_A0172 or mjd:JDM601_3806

4. limonene,NADPH:oxygen oxidoreductase (rxn16230_c), EC 1.14.13.107
   (+)-Limonene + NADPH + O2 + H+ => Limonene oxide + H2O + NADP  (cytosol)
   Genes: phb:HYN04_12230 or mche:BB28_02480 or amyb:BKN51_26440 or src:M271_44285 or sphj:BSL82_10485 or trb:HB776_22705 or mkn:MKAN_12460 or mkn:MKAN_00970

5. (S)-limonene,NADH:oxygen oxidoreductase (rxn16222_c), EC 1.14.13.107
   Limonene + NADH + O2 + H+ => (4S)-Limonene-1,2-epoxide + H2O + NAD  (cytosol)
   Genes: phb:HYN04_12230 or mche:BB28_02480 or amyb:BKN51_26440 or src:M271_44285 or sphj:BSL82_10485 or trb:HB776_22705 or mkn:MKAN_12460 or mkn:MKAN_00970

6. Limonene 1,2-Monooxygenase (rxn04264_c), EC 1.14.13.107
   NADH + O2 + H+ + (+)-Limonene => H2O + NAD + Limonene oxide  (cytosol)
   Genes: phb:HYN04_12230 or mche:BB28_02480 or amyb:BKN51_26440 or src:M271_44285 or sphj:BSL82_10485 or trb:HB776_22705 or mkn:MKAN_12460 or mkn:MKAN_00970

7. (S)-limonene,NADPH:oxygen oxidoreductase (rxn16226_c), EC 1.14.13.107
   NADPH + O2 + H+ + Limonene => H2O + NADP + (4S)-Limonene-1,2-epoxide  (cytosol)
   Genes: phb:HYN04_12230 or mche:BB28_02480 or amyb:BKN51_26440 or src:M271_44285 or sphj:BSL82_10485 or trb:HB776_22705 or mkn:MKAN_12460 or mkn:MKAN_00970

8. 4-isopropenyl-7-methyloxepan-2-one lactonohydrolase (rxn14136_c), EC 3.1.1.83
   (4S,7R)-4-Isopropenyl-7-methyl-2-oxo-oxepanone + H2O => (3S)-6-Hydroxy-3-isopropenyl-heptanoate + H+  (cytosol)
   Genes: age:AA314_00828 or nad:NCTC11293_06010 or mia:OCU_18760 or slx:SLAV_32710 or dsu:Dsui_1821 or mlv:CVS47_01889 or lmoi:VV02_16325 or mkn:MKAN_17670 or lmoi:VV02_08280 or mul:MUL_2832

9. limonene-1,2-epoxide hydrolase (rxn16224_c), EC 3.3.2.8
   (1R,2R,4S)-1-methyl-4-(prop-1-en-2-yl)cyclohexane-1,2-diol => H2O + (4S)-Limonene-1,2-epoxide  (cytosol)
   Genes: mkn:MKAN_25175 or ccr:CC_2961

10. limonene-1,2-epoxide hydrolase (rxn04034_c), EC 3.3.2.8
   Limonene-1,2-diol => Limonene oxide + H2O  (cytosol)
   Genes: mkn:MKAN_25175 or ccr:CC_2961

Genes: mkn:MKAN_23265, mjd:JDM601_3765, mkn:MKAN_08170, mkn:MKAN_11570, mkn:MKAN_13465, mkn:MKAN_07455, mkn:MKAN_19500, mkn:MKAN_19490, mkn:MKAN_09625, mxe:MYXE_17250, sdf:ACG33_12435, mkn:MKAN_08900, mkn:MKAN_25500, mkn:MKAN_27170, stri:C7M71_000520, mkn:MKAN_11935, mabl:MMASJCM_0779, mkn:MKAN_24845, mkn:MKAN_10305, rmuc:FOB66_13910, mkn:MKAN_08175, mkn:MKAN_09340, mkn:MKAN_29055, mkn:MKAN_00875, mkn:MKAN_11740, mkn:MKAN_18175, mkn:MKAN_10100, mkn:MKAN_10935, mli:MULP_01082, mkn:MKAN_13990, mkn:MKAN_16625, mkn:MKAN_16660, mit:OCO_13830, mjd:JDM601_3733, mkn:MKAN_20970, mkn:MKAN_05790, mkn:MKAN_16665, mkn:MKAN_22845, mkn:MKAN_09825, mkn:MKAN_07165, mkn:MKAN_16070, mkn:MKAN_11260, mkn:MKAN_07650, bxe:Bxe_A0172, mjd:JDM601_3806, phb:HYN04_12230, mche:BB28_02480, amyb:BKN51_26440, src:M271_44285, sphj:BSL82_10485, trb:HB776_22705, mkn:MKAN_12460, mkn:MKAN_00970, age:AA314_00828, nad:NCTC11293_06010, mia:OCU_18760, slx:SLAV_32710, dsu:Dsui_1821, mlv:CVS47_01889, lmoi:VV02_16325, mkn:MKAN_17670, lmoi:VV02_08280, mul:MUL_2832, mkn:MKAN_25175, ccr:CC_2961